Organism: Acinetobacter rongchengensis. Proteins placed by automatic annotation (unreviewed entries).

Sub-pathway: CMP-3-deoxy-D-manno-octulosonate from 3-deoxy-D-manno-octulosonate and CTP
Step 1 of 1: 3-deoxy-manno-octulosonate cytidylyltransferase (EC 2.7.7.38). Genes: kdsB (D7V20_01300, A0A3A8F5N3)
  3-deoxy-alpha-D-manno-oct-2-ulosonate + CTP = CMP-3-deoxy-beta-D-manno-octulosonate + diphosphate [RHEA:23448]

Pathway: CMP-3-deoxy-D-manno-octulosonate biosynthesis (nucleotide-sugar biosynthesis) in Acinetobacter rongchengensis.
